Threonine and Lysine Metabolism in Sulfurimonas hongkongensis AST 10
Subsystem of EMBL GEMs Sulfurimonas hongkongensis AST 10, a genome-scale metabolic model of Sulfurimonas hongkongensis AST 10. It holds 12 reactions and 13 genes.
The model file names no subsystems; reactions are grouped by the subsystem or pathway that their identifiers have in BiGG, VMH, KEGG or MetaCyc, so a group may be only a fragment of its pathway.

- L-Aspartate + ATP <-> 4-Phospho-L-aspartate + ADP in the cytosol. Aspartate kinase (EC 2.7.2.4), encoded by WP_021286971.1.
- L-Aspartate 4-semialdehyde + NADP+ + Phosphate <-> 4-Phospho-L-aspartate + H+ + NADPH in the cytosol. Aspartate-semialdehyde dehydrogenase (EC 1.2.1.11), encoded by WP_021288159.1.
- L-Homoserine + NADP+ <-> L-Aspartate 4-semialdehyde + H+ + NADPH in the cytosol. Homoserine dehydrogenase (NADPH) (EC 1.1.1.3), encoded by WP_021287503.1.
- L-Aspartate 4-semialdehyde + Pyruvate -> 2,3-Dihydrodipicolinate + H+ + 2 H2O in the cytosol. Dihydrodipicolinate synthase, encoded by WP_021286567.1.
- 2,3-Dihydrodipicolinate + H+ + NADPH -> NADP+ + 2,3,4,5-Tetrahydrodipicolinate in the cytosol. Dihydrodipicolinate reductase (NADPH) (EC 1.3.1.26), encoded by WP_021287797.1.
- H2O + Succinyl-CoA + 2,3,4,5-Tetrahydrodipicolinate -> CoA + N-Succinyl-2-L-amino-6-oxoheptanedioate in the cytosol. Tetrahydrodipicolinate succinylase (EC 2.3.1.117), encoded by WP_021288360.1.
- 2-Oxoglutarate + N-Succinyl-LL-2,6-diaminoheptanedioate <-> L-Glutamate + N-Succinyl-2-L-amino-6-oxoheptanedioate in the cytosol. Succinyldiaminopimelate transaminase (EC 2.6.1.17), encoded by WP_021286642.1 or WP_021288041.1.
- ATP + L-Homoserine -> ADP + H+ + O-Phospho-L-homoserine in the cytosol. Homoserine kinase (EC 2.7.1.39), encoded by WP_021288213.1.
- H2O + O-Phospho-L-homoserine -> Phosphate + L-Threonine in the cytosol. Threonine synthase (EC 4.2.3.1), encoded by WP_021288173.1.
- H2O + N-Succinyl-LL-2,6-diaminoheptanedioate -> LL-2,6-Diaminoheptanedioate + Succinate in the cytosol. Succinyl-diaminopimelate desuccinylase (EC 3.5.1.18), encoded by WP_021288301.1.
- LL-2,6-Diaminoheptanedioate <-> Meso-2,6-Diaminoheptanedioate in the cytosol. Diaminopimelate epimerase (EC 5.1.1.7), encoded by WP_021288477.1.
- Meso-2,6-Diaminoheptanedioate + H+ -> CO2 + L-Lysine in the cytosol. Diaminopimelate decarboxylase (EC 4.1.1.20), encoded by WP_021286848.1.